A KEGG organism pathway
Organism: Cavia porcellus (domestic guinea pig) (Eukaryotes > Animals > Mammals > Rodents)
Projected from a reference pathway through KEGG orthologs, so not all of it need apply to this organism.

## Interactions and regulation (reference wiring, genes placed by orthology)
- Tlr2 activates Myd88.
- Myd88 activates Irak4/Irak1.
- Irak4/Irak1 activates Tab1/Tab2.
- Nfkb1/Rela dissociates from Nfkbib/Nfkbia/Nfkbie.
- Nfkb1/Rela induces expression of Tnf and Il6.
- Fas activates Fadd.
- Fadd activates Casp8.
- Casp8 activates Casp3 and Bid.
- Bid activates Bax/Bak1.
- Bax/Bak1 indirectly activates 100731649 [CYC]/100733235 [CYC]/100724240 [CYC].
- 100731649 [CYC]/100733235 [CYC]/100724240 [CYC] activates Apaf1.
- Apaf1 activates Casp9.
- Casp9 activates Casp3.
- Eif2ak2 activates Fadd.
- Rigi activates Mavs.
- Mavs activates the complex of Traf6 + Map3k7 + Tab1/Tab2 and Traf3.
- The complex of Traf6 + Map3k7 + Tab1/Tab2 activates Chuk/Ikbkb/Ikbkg by phosphorylation.
- Chuk/Ikbkb/Ikbkg phosphorylates Nfkbib/Nfkbia/Nfkbie.
- Traf3 activates the complex of Tbk1 + Ikbke.
- The complex of Tbk1 + Ikbke activates Irf7 and Irf3 by phosphorylation.
- Irf3 induces expression of 100726990 [IFNA] group (100726990 [IFNA], 100728098 [IFNA], 100729220 [IFNA], 100735600 [IFNA], 100722772 [IFNA], 100734117 [IFNA], 100718817 [IFNA], 100716684 [IFNA], 100728479 [IFNA], 100722040 [IFNA], 100717234 [IFNA], 100720391 [IFNA], 100725261 [IFNA], 100730474 [IFNA], 100734169 [IFNA], 100721849 [IFNA], 100717707 [IFNA], 100724988 [IFNA], 100714884 [IFNA]) and Ifnb1/100734449 [IFNB]/100733284 [IFNB].
- Irf7 induces expression of 100726990 [IFNA] group and Ifnb1/100734449 [IFNB]/100733284 [IFNB].
- Ifnb1 group (Ifnb1, 100726990 [IFNA], 100728098 [IFNA], 100729220 [IFNA], 100735600 [IFNA], 100722772 [IFNA], 100734117 [IFNA], 100718817 [IFNA], 100716684 [IFNA], 100728479 [IFNA], 100722040 [IFNA], 100717234 [IFNA], 100720391 [IFNA], 100725261 [IFNA], 100730474 [IFNA], 100734169 [IFNA], 100721849 [IFNA], 100717707 [IFNA], 100724988 [IFNA], 100714884 [IFNA], 100734449 [IFNB], 100733284 [IFNB]) activates Ifnar1/Ifnar2.
- Ifnar1/Ifnar2 activates Jak1 and Tyk2.
- Jak1 activates the complex of Stat1 + Stat2 + Irf9.
- The complex of Stat1 + Stat2 + Irf9 induces expression of Eif2ak2, Oas1/100722126 [OAS], Irf7, Cxcl10 and Isg15.
- Tyk2 activates the complex of Stat1 + Stat2 + Irf9.
- The complex of Tap1/Tap2 + Tapbp binds the complex of Pdia3 + Calr/100728485 [CALR].
- The complex of Pdia3 + Calr/100728485 [CALR] binds 100724396 [MHC1] group (100724396 [MHC1], 100723126 [MHC1], 100733898 [MHC1], 100733617 [MHC1], 100723401 [MHC1], 100723960 [MHC1], 100712777 [MHC1], 100713317 [MHC1]).
- 100724396 [MHC1] group binds B2m.
- The complex of Sin3a + Sap30/Sap30l + Cirsr + Ncor2 + Hdac1/Hdac2 inhibits Rbpj/Rbpjl.
- Rbpj/Rbpjl induces expression of Cr2, Hes1, Fcer2, Runx3 and Myc.
- Usp7 activates Tp53.
- Tp53 induces expression of Cdkn1a, Gadd45a/Gadd45b, Bax, Bak1, Ddb2 and Polk.
- Traf3/Traf5 indirectly activates Pik3cd group (Pik3cd, Pik3cb, Pik3ca, Pik3r3, Pik3r1, Pik3r2) and Map3k14.
- Map3k14 activates Chuk by phosphorylation.
- Chuk activates Relb/Nfkb2 by phosphorylation.
- Relb/Nfkb2 induces expression of Fcer2, Entpd8/Entpd1/Entpd3, Cd40, Cd44, Itgal, Icam1, Vim, Tnfaip3 and Bcl2.
- Pik3cd group activates Phosphatidylinositol-3,4,5-trisphosphate.
- Phosphatidylinositol-3,4,5-trisphosphate activates Akt2/Akt1/Akt3.
- Nfkb1/Rela induces expression of Fcer2, Entpd8/Entpd1/Entpd3, Cd40, Cd44, Itgal, Icam1, Vim, Tnfaip3 and Bcl2.
- Mdm2 inhibits Tp53 by ubiquitination.
- Tradd indirectly activates Map3k14.
- Tradd activates the complex of Traf6 + Tab1/Tab2 + Map3k7 and the complex of Traf2 + Ripk1.
- The complex of Traf2 + Ripk1 activates Map2k3/Map2k6.
- Map2k3/Map2k6 activates Mapk11/Mapk14/Mapk13 by phosphorylation.
- Mapk11/Mapk14/Mapk13 activates Jun by phosphorylation.
- Jun induces expression of Fcer2, Entpd8/Entpd1/Entpd3, Cd40, Cd44, Itgal, Icam1, Vim, Tnfaip3 and Bcl2.
- Map3k7 activates Chuk/Ikbkb/Ikbkg and Map2k4/Map2k7 by phosphorylation.
- Map2k4/Map2k7 activates Mapk8/Mapk10/Mapk9 by phosphorylation.
- Mapk8/Mapk10/Mapk9 activates Jun by phosphorylation.
- Nedd4 inhibits Lyn and Syk by ubiquitination.
- Syk activates Pik3cd group.
- Pik3cd group activates Rac1.
- Lyn activates Pik3cd group.
- Jak3 activates the complex of Stat1 + Stat3.
- Skp2 inhibits Cdkn1b by ubiquitination.
- Cdkn1b inhibits the complex of Cdk4/Cdk6 + Ccnd1/Ccnd2/Ccnd3 and the complex of Cdk2 + Ccna1 group (Ccna1, Ccna2, Ccne2, Ccne1).
- The complex of Cdk2 + Ccna1 group phosphorylates Rb1.
- Rb1 dissociates from E2f1/E2f2/E2f3.
- The complex of Cdk4/Cdk6 + Ccnd1/Ccnd2/Ccnd3 phosphorylates Rb1.
- Cdkn1a inhibits the complex of Cdk4/Cdk6 + Ccnd1/Ccnd2/Ccnd3 and the complex of Cdk2 + Ccna1 group.
- Skp2 activates Rb1 by ubiquitination.
- Lyn activates the complex of Btk + Blnk.
- Lyn indirectly activates Lyn.
- The complex of Btk + Blnk activates Plcg2.
- Plcg2 activates D-myo-Inositol 1,4,5-trisphosphate.
- Syk activates the complex of Btk + Blnk.
- Syk indirectly activates Syk.

## Genes
- Cr2 (101787675): LOW QUALITY PROTEIN: complement receptor type 2 [K04012]
- Cd19 (100135497): B-lymphocyte antigen CD19 isoform X1 [K06465]
- 100718695: rano class II histocompatibility antigen, A beta chain-like [K06752]
- 100720632: HLA class II histocompatibility antigen, DRB1-10 beta chain-like [K06752]
- 100717851: HLA class II histocompatibility antigen, DO beta chain [K06752]
- 100718133: HLA class II histocompatibility antigen, DQ beta 1 chain-like [K06752]
- 100713671: HLA class II histocompatibility antigen, DP alpha 1 chain-like [K06752]
- 100714501: HLA class II histocompatibility antigen, DP beta 1 chain [K06752]
- 100714780: HLA class II histocompatibility antigen, DP beta 1 chain-like [K06752]
- 100715615: HLA class II histocompatibility antigen, DP alpha 1 chain-like isoform X1 [K06752]
- 100716183: HLA class II histocompatibility antigen, DM alpha chain [K06752]
- 100716469: HLA class II histocompatibility antigen, DM beta chain [K06752]
- 100719246: HLA class II histocompatibility antigen, DRB1-16 beta chain [K06752]
- 100735392: HLA class II histocompatibility antigen, DQ alpha 1 chain-like [K06752]
- 100735670: SLA class II histocompatibility antigen, DQ haplotype D alpha chain-like [K06752]
- 100735949: HLA class II histocompatibility antigen, DR alpha chain [K06752]
- 100720894: HLA class II histocompatibility antigen, DRB1-1 beta chain-like [K06752]
- 100715902: uncharacterized protein LOC100715902 [K06752]
- 100719800: HLA class II histocompatibility antigen, DRB1-1 beta chain-like [K06752]
- Tlr2 (100717682): toll-like receptor 2 [K10159]
- Myd88 (100733381): myeloid differentiation primary response protein MyD88 [K04729]
- Irak4 (100729751): LOW QUALITY PROTEIN: interleukin-1 receptor-associated kinase 4 [K04733; EC 2.7.11.1]
- Irak1 (100735146): interleukin-1 receptor-associated kinase 1 isoform X1 [K04730; EC 2.7.11.1]
- Traf6 (100724447): TNF receptor-associated factor 6 [K03175; EC 2.3.2.27]
- Tab1 (100735373): TGF-beta-activated kinase 1 and MAP3K7-binding protein 1 [K04403]
- Tab2 (100717911): TGF-beta-activated kinase 1 and MAP3K7-binding protein 2 [K04404]
- Map3k7 (100718100): mitogen-activated protein kinase kinase kinase 7 isoform X1 [K04427; EC 2.7.11.25]
- Chuk (100726357): inhibitor of nuclear factor kappa-B kinase subunit alpha isoform X1 [K04467; EC 2.7.11.10]
- Ikbkb (100724538): inhibitor of nuclear factor kappa-B kinase subunit beta isoform X1 [K07209; EC 2.7.11.10]
- Ikbkg (100722308): NF-kappa-B essential modulator isoform X1 [K07210]
- Nfkbia (100723189): NF-kappa-B inhibitor alpha [K04734]
- Nfkb1 (100730075): nuclear factor NF-kappa-B p105 subunit isoform X1 [K02580]
- Rela (100724366): transcription factor p65 isoform X1 [K04735]
- Tnf (100135630): tumor necrosis factor [K03156]
- Il6 (106027696): interleukin-6 [K05405]
- Rigi (100718491): probable ATP-dependent RNA helicase DDX58 [K12646; EC 5.6.2.6]
- Mavs (100712673): mitochondrial antiviral-signaling protein [K12648]
- Traf3 (100734492): TNF receptor-associated factor 3 isoform X2 [K03174]
- Tbk1 (100731956): serine/threonine-protein kinase TBK1 isoform X2 [K05410; EC 2.7.11.10]
- Ikbke (100716187): inhibitor of nuclear factor kappa-B kinase subunit epsilon isoform X1 [K07211; EC 2.7.11.10]
- Irf7 (101788200): interferon regulatory factor 7 isoform X1 [K09447]
- Irf3 (100724910): LOW QUALITY PROTEIN: interferon regulatory factor 3 [K05411]
- 100726990: interferon alpha [K05414]
- 100728098: interferon alpha [K05414]
- 100729220: interferon alpha [K05414]
- 100735600: interferon alpha [K05414]
- 100722772: interferon alpha [K05414]
- 100734117: interferon alpha [K05414]
- 100718817: interferon alpha [K05414]
- 100716684: interferon alpha [K05414]
- 100728479: interferon alpha [K05414]
- 100722040: interferon alpha [K05414]
- 100717234: interferon alpha [K05414]
- 100720391: interferon alpha [K05414]
- 100725261: interferon alpha [K05414]
- 100730474: interferon alpha [K05414]
- 100734169: interferon alpha [K05414]
- 100721849: interferon alpha [K05414]
- 100717707: interferon alpha [K05414]
- 100724988: interferon alpha [K05414]
- 100714884: interferon alpha [K05414]
- 100734449: interferon beta [K05415]
- 100733284: interferon beta [K05415]
- Ifnb1 (111757491): interferon beta [K05415]
- Ifnar1 (100715784): interferon alpha/beta receptor 1 isoform X1 [K05130]
- Ifnar2 (100716349): interferon alpha/beta receptor 2 isoform X2 [K05131]
- Jak1 (100726895): tyrosine-protein kinase JAK1 isoform X1 [K11217; EC 2.7.10.2]
- Tyk2 (100715734): non-receptor tyrosine-protein kinase TYK2 isoform X1 [K11219; EC 2.7.10.2]
- Stat1 (100724708): LOW QUALITY PROTEIN: signal transducer and activator of transcription 1-alpha/beta [K11220]
- Stat2 (100719719): signal transducer and activator of transcription 2 isoform X1 [K11221]
- Irf9 (100714136): interferon regulatory factor 9 isoform X1 [K04693]
- Eif2ak2 (100717384): interferon-induced, double-stranded RNA-activated protein kinase [K16195; EC 2.7.11.1]
- Oas1 (100721851): 2'-5'-oligoadenylate synthase 1 [K14216; EC 2.7.7.84]
- 100722126: LOW QUALITY PROTEIN: 2'-5'-oligoadenylate synthase 3 [K14216; EC 2.7.7.84]
- Cxcl10 (100714889): C-X-C motif chemokine 10 [K12671]
- Isg15 (100731608): ubiquitin-like protein ISG15 [K12159]
- Fas (100726403): tumor necrosis factor receptor superfamily member 6 [K04390]
- Fadd (100730628): FAS-associated death domain protein [K02373]
- Casp8 (100713334): caspase-8 [K04398; EC 3.4.22.61]
- Bid (100728186): BH3-interacting domain death agonist [K04726]
- Bcl2l11 (100725284): bcl-2-like protein 11 isoform X1 [K16341]
- Bcl2 (100733337): LOW QUALITY PROTEIN: apoptosis regulator Bcl-2 [K02161]
- Bax (100730890): apoptosis regulator BAX isoform X1 [K02159]
- Bak1 (100734553): bcl-2 homologous antagonist/killer isoform X2 [K14021]
- 100731649: cytochrome c [K08738]
- 100733235: cytochrome c [K08738]
- 100724240: cytochrome c [K08738]
- Apaf1 (100719903): apoptotic protease-activating factor 1 [K02084]
- Casp9 (100714954): caspase-9 isoform X1 [K04399; EC 3.4.22.62]
- Casp3 (100718309): caspase-3 [K02187; EC 3.4.22.56]
- Cd3e (100727781): T-cell surface glycoprotein CD3 epsilon chain isoform X2 [K06451]
- Cd3g (100726670): T-cell surface glycoprotein CD3 gamma chain [K06452]
- Cd3d (100727506): T-cell surface glycoprotein CD3 delta chain [K06450]
- Cd247 (100736201): T-cell surface glycoprotein CD3 zeta chain [K06453]
- Psmc2 (100723641): 26S proteasome regulatory subunit 7 [K03061]
- Psmc1 (100733985): 26S proteasome regulatory subunit 4 [K03062]
- Psmc4 (100727625): 26S proteasome regulatory subunit 6B [K03063]
- Psmc6 (100732212): 26S proteasome regulatory subunit 10B [K03064]
- 101788057: 26S proteasome regulatory subunit 10B [K03064]
- Psmc3 (100727371): 26S proteasome regulatory subunit 6A [K03065]
- Psmc5 (100717173): 26S proteasome regulatory subunit 8 isoform X1 [K03066]
- Psmd2 (100725505): 26S proteasome non-ATPase regulatory subunit 2 [K03028]
- Psmd1 (100736234): 26S proteasome non-ATPase regulatory subunit 1 [K03032]
- Psmd3 (100725725): 26S proteasome non-ATPase regulatory subunit 3 [K03033]
- Psmd12 (100719676): 26S proteasome non-ATPase regulatory subunit 12 [K03035]
- Psmd11 (100718311): 26S proteasome non-ATPase regulatory subunit 11 [K03036]
- Psmd6 (100715202): 26S proteasome non-ATPase regulatory subunit 6 [K03037]
- Psmd7 (100720798): 26S proteasome non-ATPase regulatory subunit 7 [K03038]
- Psmd13 (100714436): 26S proteasome non-ATPase regulatory subunit 13 [K03039]
- Psmd4 (101788278): 26S proteasome non-ATPase regulatory subunit 4 [K03029]
- Psmd14 (100721655): 26S proteasome non-ATPase regulatory subunit 14 [K03030]
- Psmd8 (100731823): 26S proteasome non-ATPase regulatory subunit 8 [K03031]
- Adrm1 (100736167): proteasomal ubiquitin receptor ADRM1 isoform X2 [K06691]
- Sem1 (100735574): 26S proteasome complex subunit SEM1 [K10881]
- Tap1 (100716745): antigen peptide transporter 1 isoform X1 [K05653; EC 7.4.2.14]
- Tap2 (100717574): antigen peptide transporter 2 [K05654; EC 7.4.2.14]
- Tapbp (100735947): tapasin [K08058]
- Pdia3 (100725599): protein disulfide-isomerase A3 [K08056; EC 5.3.4.1]
- 100728485: calreticulin-like [K08057]
- Calr (100713922): calreticulin [K08057]
- 100724396: HLA class I histocompatibility antigen, A-11 alpha chain-like isoform X2 [K06751]
- 100723126: patr class I histocompatibility antigen, alpha chain E-like isoform X2 [K06751]
- 100733898: saoe class I histocompatibility antigen, A alpha chain-like [K06751]
- 100733617: LOW QUALITY PROTEIN: HLA class I histocompatibility antigen, B-18 alpha chain-like [K06751]
- 100723401: HLA class I histocompatibility antigen, B-46 alpha chain-like isoform X2 [K06751]
- 100723960: class I histocompatibility antigen, Gogo-OKO alpha chain-like isoform X1 [K06751]
- 100712777: LOW QUALITY PROTEIN: HLA class I histocompatibility antigen, alpha chain G-like [K06751]
- 100713317: HLA class I histocompatibility antigen, A-11 alpha chain-like isoform X2 [K06751]
- B2m (100379556): beta-2-microglobulin precursor [K08055]
- Snw1 (100728254): SNW domain-containing protein 1 [K06063]
- Sin3a (100724072): paired amphipathic helix protein Sin3a [K11644]
- Hdac1 (100728529): histone deacetylase 1 [K06067; EC 3.5.1.98]
- Hdac2 (100715675): histone deacetylase 2 [K06067; EC 3.5.1.98]
- Ncor2 (100720194): nuclear receptor corepressor 2 isoform X1 [K06065]
- Sap30 (100727110): histone deacetylase complex subunit SAP30 [K19202]
- Sap30l (100728721): histone deacetylase complex subunit SAP30L [K19202]
- Cirsr (100727165): corepressor interacting with RBPJ 1 [K06066]
- Rbpj (100716535): recombining binding protein suppressor of hairless isoform X1 [K06053]
- Rbpjl (100717262): recombining binding protein suppressor of hairless-like protein [K06053]
- Hes1 (100734567): transcription factor HES-1 [K06054]
- Fcer2 (100715029): low affinity immunoglobulin epsilon Fc receptor [K06468]
- Runx3 (100735006): runt-related transcription factor 3 [K09279]
- Myc (100724557): myc proto-oncogene protein isoform X2 [K04377]
- Usp7 (100726431): ubiquitin carboxyl-terminal hydrolase 7 isoform X1 [K11838; EC 3.4.19.12]
- Mdm2 (100724684): E3 ubiquitin-protein ligase Mdm2 isoform X1 [K06643; EC 2.3.2.27]
- Tp53 (100379269): cellular tumor antigen p53 [K04451]
- Cdkn1a (100720449): cyclin-dependent kinase inhibitor 1 [K06625]
- Gadd45a (100719739): growth arrest and DNA damage-inducible protein GADD45 alpha [K04402]
- Gadd45b (100730773): growth arrest and DNA damage-inducible protein GADD45 beta [K04402]
- Ddb2 (100726538): DNA damage-binding protein 2 isoform X1 [K10140]
- Polk (100726233): DNA polymerase kappa [K03511; EC 2.7.7.7]
- Traf5 (100721722): TNF receptor-associated factor 5 isoform X1 [K09849]
- Pik3cd (100720622): phosphatidylinositol 4,5-bisphosphate 3-kinase catalytic subunit delta isoform isoform X1 [K00922; EC 2.7.1.153]
- Pik3cb (100727986): phosphatidylinositol 4,5-bisphosphate 3-kinase catalytic subunit beta isoform [K00922; EC 2.7.1.153]
- Pik3ca (100735084): LOW QUALITY PROTEIN: phosphatidylinositol 4,5-bisphosphate 3-kinase catalytic subunit alpha isoform [K00922; EC 2.7.1.153]
- Pik3r3 (100734206): phosphatidylinositol 3-kinase regulatory subunit gamma isoform X1 [K02649]
- Pik3r1 (100730242): LOW QUALITY PROTEIN: phosphatidylinositol 3-kinase regulatory subunit alpha [K02649]
- Pik3r2 (100734044): phosphatidylinositol 3-kinase regulatory subunit beta [K02649]
- Akt2 (100719925): RAC-beta serine/threonine-protein kinase [K04456; EC 2.7.11.1]
- Akt1 (100714724): RAC-alpha serine/threonine-protein kinase [K04456; EC 2.7.11.1]
- Akt3 (100724315): LOW QUALITY PROTEIN: RAC-gamma serine/threonine-protein kinase [K04456; EC 2.7.11.1]
- Map3k14 (100719582): mitogen-activated protein kinase kinase kinase 14 [K04466; EC 2.7.11.25]
- Relb (100719391): transcription factor RelB [K09253]
- Nfkb2 (100715820): LOW QUALITY PROTEIN: nuclear factor NF-kappa-B p100 subunit [K04469]
- Tradd (100732953): tumor necrosis factor receptor type 1-associated DEATH domain protein [K03171]
- Nfkbib (100734800): NF-kappa-B inhibitor beta isoform X1 [K02581]
- Nfkbie (100729666): NF-kappa-B inhibitor epsilon isoform X1 [K05872]
- Map2k4 (100733674): dual specificity mitogen-activated protein kinase kinase 4 [K04430; EC 2.7.12.2]
- Map2k7 (100731057): dual specificity mitogen-activated protein kinase kinase 7 isoform X2 [K04431; EC 2.7.12.2]
- Mapk8 (100722333): mitogen-activated protein kinase 8 isoform X2 [K04440; EC 2.7.11.24]
- Mapk10 (100718766): mitogen-activated protein kinase 10 [K04440; EC 2.7.11.24]
- Mapk9 (100714249): mitogen-activated protein kinase 9 isoform X2 [K04440; EC 2.7.11.24]
- Traf2 (100733145): TNF receptor-associated factor 2 isoform X2 [K03173; EC 2.3.2.27]
- Ripk1 (100727211): receptor-interacting serine/threonine-protein kinase 1 isoform X1 [K02861; EC 2.7.11.1]
- Map2k3 (100726100): dual specificity mitogen-activated protein kinase kinase 3 [K04432; EC 2.7.12.2]
- Map2k6 (100731419): dual specificity mitogen-activated protein kinase kinase 6 isoform X1 [K04433; EC 2.7.12.2]
- Mapk11 (100724974): mitogen-activated protein kinase 11 isoform X1 [K04441; EC 2.7.11.24]
- Mapk14 (100723285): mitogen-activated protein kinase 14 isoform X2 [K04441; EC 2.7.11.24]
- Mapk13 (100729280): mitogen-activated protein kinase 13 [K04441; EC 2.7.11.24]
- Jun (100728775): LOW QUALITY PROTEIN: transcription factor AP-1 [K04448]
- Entpd8 (100727694): ectonucleoside triphosphate diphosphohydrolase 8 isoform X2 [K01510; EC 3.6.1.5]
- Entpd1 (100717436): ectonucleoside triphosphate diphosphohydrolase 1 isoform X1 [K01510; EC 3.6.1.5]
- Entpd3 (100733912): ectonucleoside triphosphate diphosphohydrolase 3 isoform X1 [K01510; EC 3.6.1.5]
- Cd40 (100728791): tumor necrosis factor receptor superfamily member 5 [K03160]
- Cd44 (100731707): CD44 antigen isoform X1 [K06256]
- Itgal (100713143): integrin alpha-L [K05718]
- Icam1 (100717967): LOW QUALITY PROTEIN: intercellular adhesion molecule 1 [K06490]
- Vim (100170760): vimentin [K07606]
- Tnfaip3 (100720503): tumor necrosis factor alpha-induced protein 3 [K11859; EC 3.4.19.12]
- Jak3 (100713900): tyrosine-protein kinase JAK3 [K11218; EC 2.7.10.2]
- Stat3 (100717084): signal transducer and activator of transcription 3 isoform X3 [K04692]
- Lyn (100714653): tyrosine-protein kinase Lyn isoform X1 [K05854; EC 2.7.10.2]
- Syk (100716985): tyrosine-protein kinase SYK isoform X1 [K05855; EC 2.7.10.2]
- Nedd4 (100722637): E3 ubiquitin-protein ligase NEDD4 isoform X1 [K10591; EC 2.3.2.26]
- Rac1 (100727219): ras-related C3 botulinum toxin substrate 1 isoform X2 [K04392]
- Btk (100714123): tyrosine-protein kinase BTK [K07370; EC 2.7.10.2]
- Blnk (100712978): B-cell linker protein [K07371]
- Plcg2 (100726796): 1-phosphatidylinositol 4,5-bisphosphate phosphodiesterase gamma-2 isoform X2 [K05859; EC 3.1.4.11]
- Skp2 (100720705): S-phase kinase-associated protein 2 isoform X1 [K03875]
- Cdkn1b (100729359): cyclin-dependent kinase inhibitor 1B [K06624]
- Ccnd1 (100729808): G1/S-specific cyclin-D1 [K04503]
- Ccnd2 (100730596): G1/S-specific cyclin-D2 [K10151]
- Ccnd3 (100718785): G1/S-specific cyclin-D3 isoform X1 [K10152]
- Cdk4 (100717960): cyclin-dependent kinase 4 [K02089; EC 2.7.11.22]
- Cdk6 (100732773): cyclin-dependent kinase 6 [K02091; EC 2.7.11.22]
- Ccna1 (100716489): cyclin-A1 isoform X1 [K06627]
- Ccna2 (100716947): cyclin-A2 [K06627]
- Ccne2 (100734034): G1/S-specific cyclin-E2 [K06626]
- Ccne1 (100727568): G1/S-specific cyclin-E1 [K06626]
- Cdk2 (100714324): cyclin-dependent kinase 2 isoform X2 [K02206; EC 2.7.11.22]
- Rb1 (100716297): LOW QUALITY PROTEIN: retinoblastoma-associated protein [K06618]
- E2f1 (100729531): transcription factor E2F1 [K17454]
- E2f2 (100714679): LOW QUALITY PROTEIN: transcription factor E2F2 [K09389]
- E2f3 (100722981): transcription factor E2F3 isoform X1 [K06620]

## Compounds on the reference map, across all species
Calcium cation; D-myo-Inositol 1,4,5-trisphosphate; Phosphatidylinositol-3,4,5-trisphosphate

Name of this pathway: Epstein-Barr virus infection - Cavia porcellus (domestic guinea pig)
KEGG pathway cpoc05169
Class: Human Diseases > Infectious disease: viral

Epstein-Barr virus (EBV) is a gamma-herpes virus that widely infects human populations predominantly at an early age but remains mostly asymptomatic. EBV has been linked to a wide spectrum of human malignancies, including nasopharyngeal carcinoma and other hematologic cancers, like Hodgkin's lymphoma, Burkitt's lymphoma (BL), B-cell immunoblastic lymphoma in HIV patients, and posttransplant-associated lymphoproliferative diseases.  EBV has the unique ability to establish life-long latent infection in primary human B lymphocytes. During latent infection, EBV expresses a small subset of genes, including 6 nuclear antigens (EBNA-1, -2, -3A, -3B, -3C, and -LP), 3 latent membrane proteins (LMP-1, -2A, and -2B), 2 small noncoding RNAs (EBER-1 and 2). On the basis of these latent gene expression, three different latency patterns associated with the types of cancers are recognized.

## Related pathways
- Proteasome; MAPK signaling pathway; Calcium signaling pathway; NF-kappa B signaling pathway; Cell cycle; p53 signaling pathway; Apoptosis; Antigen processing and presentation; Toll-like receptor signaling pathway; RIG-I-like receptor signaling pathway; JAK-STAT signaling pathway; B cell receptor signaling pathway
